Nitrogen metabolism in Eutrema salsugineum

Class: Energy metabolism. Proteins placed by automatic annotation (unreviewed entries).

Member: glutamate synthase (NADH) (EC 1.4.1.14). Genes: EUTSA_v10012414mg (V4LL20)
  2 L-glutamate + NAD(+) = L-glutamine + 2-oxoglutarate + NADH + H(+) [RHEA:13753]
Other members. Genes: EUTSA_v10012425mg (V4LKH6), EUTSA_v10016134mg (V4P0P1)
